Starch and sucrose metabolism - Mycoplasmopsis edwardii
KEGG pathway medw00500
Organism: Mycoplasmopsis edwardii (Prokaryotes > Bacteria > Mycoplasmatota > Mycoplasmopsis)
Derived from the reference map by orthology, which does not show that the pathway is active here.
Class: Metabolism > Carbohydrate metabolism

## Reactions
D-Glucose 6-phosphate <=> D-Fructose 6-phosphate (R00771, EC 5.3.1.9). Catalysed by glucose-6-phosphate isomerase: pgi_1 (NCTC10132_00659).
alpha,alpha-Trehalose => alpha,alpha'-Trehalose 6-phosphate. alpha,alpha-Trehalose + Protein N(pi)-phospho-L-histidine <=> alpha,alpha'-Trehalose 6-phosphate + Protein histidine (R02780, EC 2.7.1.201). Catalysed by sugar PTS system EIIA component: MCYN0738 (NCTC10132_00137), MCYN0757 (NCTC10132_00181), bglP (NCTC10132_01112).
Maltose => D-Glucose + beta-D-Glucose 1-phosphate. Maltose + Orthophosphate <=> D-Glucose + beta-D-Glucose 1-phosphate (R01555, EC 2.4.1.8). Catalysed by maltose phosphorylase: kojP_2 (NCTC10132_00067).
Maltose => Maltose 6'-phosphate. Protein N(pi)-phospho-L-histidine + Maltose <=> Protein histidine + Maltose 6'-phosphate (R04111, EC 2.7.1.208). Catalysed by sugar PTS system EIIA component: MCYN0738, MCYN0757, bglP.
